Pyruvate fermentation in Endozoicomonas elysicola

Class: Fermentation. Proteins placed by automatic annotation (unreviewed entries).

Sub-pathway: formate from pyruvate
Step 1 of 1: formate C-acetyltransferase (EC 2.3.1.54). Genes: GV64_10830 (A0A081KAJ5)
  formate + acetyl-CoA = pyruvate + CoA [RHEA:11844]
